Peroxisome - Campylobacter gracilis
KEGG pathway cgra04146
Organism: Campylobacter gracilis (Prokaryotes > Bacteria > Campylobacterota > Campylobacter)
Genes are placed on KEGG's reference pathway by orthology. The organism may not use every step.
Class: Cellular Processes > Transport and catabolism

[Genes]
- katA (CGRAC_0803): catalase [K03781; EC 1.11.1.6]
- sodB1 (CGRAC_1767): superoxide dismutase (Fe) [K04564; EC 1.15.1.1]
- sodB2 (CGRAC_2045): superoxide dismutase (Fe) [K04564; EC 1.15.1.1]
- sodC (CGRAC_0412): superoxide dismutase (Cu/Zn) [K04565; EC 1.15.1.1]
